A KEGG organism pathway
Organism: Streptomyces huasconensis (Prokaryotes > Bacteria > Actinomycetota > Streptomyces)
Projected from a reference pathway through KEGG orthologs, so not all of it need apply to this organism.

Reaction sequence 1:
(1) L-Ornithine <=> L-Glutamate 5-semialdehyde. L-Ornithine + 2-Oxoglutarate <=> L-Glutamate 5-semialdehyde + L-Glutamate (R00667, EC 2.6.1.13). Catalysed by ornithine--oxo-acid transaminase: J2N69_32870, rocD (J2N69_22715).
(2) L-Glutamate 5-semialdehyde <=> (S)-1-Pyrroline-5-carboxylate. L-Glutamate 5-semialdehyde <=> (S)-1-Pyrroline-5-carboxylate + H2O (R03314). Non-enzymatic.
(3) (S)-1-Pyrroline-5-carboxylate <=> L-Proline. L-Proline + NAD+ <=> (S)-1-Pyrroline-5-carboxylate + NADH + H+ (R01248, EC 1.5.1.2). Catalysed by pyrroline-5-carboxylate reductase: proC (J2N69_20990). Alternatively: L-Proline + NADP+ <=> (S)-1-Pyrroline-5-carboxylate + NADPH + H+ (R01251, EC 1.5.1.2). Catalysed by pyrroline-5-carboxylate reductase: proC.
(4) L-Proline => (S)-1-Pyrroline-5-carboxylate. L-Proline + Quinone <=> (S)-1-Pyrroline-5-carboxylate + Hydroquinone (R01253, EC 1.5.5.2). Catalysed by proline dehydrogenase: J2N69_26300, J2N69_20360.

Reaction sequence 2:
(1) L-Glutamate => L-Glutamyl 5-phosphate. ATP + L-Glutamate <=> ADP + L-Glutamyl 5-phosphate (R00239, EC 2.7.2.11). Catalysed by glutamate 5-kinase: proB (J2N69_11780).
(2) L-Glutamyl 5-phosphate => L-Glutamate 5-semialdehyde. L-Glutamate 5-semialdehyde + Orthophosphate + NADP+ <=> L-Glutamyl 5-phosphate + NADPH + H+ (R03313, EC 1.2.1.41). Catalysed by glutamate-5-semialdehyde dehydrogenase: J2N69_11770.
(3) L-Glutamate 5-semialdehyde <=> (S)-1-Pyrroline-5-carboxylate. L-Glutamate 5-semialdehyde <=> (S)-1-Pyrroline-5-carboxylate + H2O (R03314). Non-enzymatic.
(4) (S)-1-Pyrroline-5-carboxylate <=> L-Proline. Reaction R01251 (proC), as in step 3 of reaction sequence 1.

Reaction sequence 3:
(1) L-Arginine => L-Ornithine. L-Arginine + 2 H2O <=> L-Ornithine + CO2 + 2 Ammonia (R13308, EC 3.5.3.27). Catalysed by arginine dihydrolase: J2N69_09925, J2N69_28750.
(2) L-Ornithine => Putrescine. L-Ornithine <=> Putrescine + CO2 (R00670, EC 4.1.1.17). Catalysed by ornithine decarboxylase: J2N69_03600.

Reaction sequence 4 (genes listed for only part of it):
(1) L-Arginine => Agmatine. L-Arginine <=> Agmatine + CO2 (R00566, EC 4.1.1.19). Catalysed by arginine decarboxylase: J2N69_00250; arginine decarboxylase: J2N69_03800.
(2) Agmatine => Putrescine. Reaction R01157. No gene is listed for this step.
(3) New starting compound: S-Adenosyl-L-methionine => S-Adenosylmethioninamine. Reaction R00178. No gene is listed for this step.
(4) S-Adenosylmethioninamine + Putrescine => Spermidine. S-Adenosylmethioninamine + Putrescine <=> 5'-Methylthioadenosine + Spermidine (R01920, EC 2.5.1.16). Catalysed by spermidine synthase: J2N69_19565.

Further reactions:
  N4-Acetylaminobutanal => 4-Acetamidobutanoate. N4-Acetylaminobutanal + NAD+ + H2O <=> 4-Acetamidobutanoate + NADH + H+ (R05050, EC 1.2.1.3). Catalysed by aldehyde dehydrogenase (NAD+): J2N69_02425, J2N69_06780, J2N69_10275, J2N69_20635, J2N69_23115.
  L-Arginine <=> Guanidinoacetate. L-Arginine + Glycine <=> L-Ornithine + Guanidinoacetate (R00565, EC 2.1.4.1). Catalysed by glycine amidinotransferase: J2N69_33140, J2N69_18920.
  L-Glutamate 5-semialdehyde => L-Glutamate. L-Glutamate 5-semialdehyde + NADP+ + H2O <=> L-Glutamate + NADPH + H+ (R13148, EC 1.2.1.88). Catalysed by 1-pyrroline-5-carboxylate dehydrogenase: pruA (J2N69_26305).
  4-Guanidinobutanamide => 4-Guanidinobutanoate. 4-Guanidinobutanamide + H2O <=> 4-Guanidinobutanoate + Ammonia (R03180, EC 3.5.1.4). Catalysed by amidase: J2N69_34005, J2N69_35395.
  4-Aminobutanoate => 4-Guanidinobutanoate. L-Arginine + 4-Aminobutanoate <=> L-Ornithine + 4-Guanidinobutanoate (R01989, EC 2.1.4.1). Catalysed by glycine amidinotransferase: J2N69_33140, J2N69_18920.
  Agmatine => N-Carbamoylputrescine. Agmatine + H2O <=> N-Carbamoylputrescine + Ammonia (R01416, EC 3.5.3.12). Catalysed by agmatine deiminase: J2N69_26380, J2N69_10610.
  4-Aminobutyraldehyde => 4-Aminobutanoate. 4-Aminobutyraldehyde + NADP+ + H2O <=> 4-Aminobutanoate + NADPH + H+ (R01986, EC 1.2.1.3). Catalysed by aldehyde dehydrogenase (NAD+): J2N69_02425, J2N69_06780, J2N69_10275, J2N69_20635, J2N69_23115.
  4-Aminobutyraldehyde => 4-Aminobutanoate. 4-Aminobutyraldehyde + NAD+ + H2O <=> 4-Aminobutanoate + NADH + H+ (R02549, EC 1.2.1.3). Catalysed by aldehyde dehydrogenase (NAD+): J2N69_02425, J2N69_06780, J2N69_10275, J2N69_20635, J2N69_23115.
  Putrescine => 4-Aminobutyraldehyde. Putrescine + 2-Oxoglutarate <=> 4-Aminobutyraldehyde + L-Glutamate (R01155, EC 2.6.1.82). Catalysed by putrescine aminotransferase: J2N69_23965.
  Creatinine => N-Methylhydantoin. Creatinine + H2O <=> N-Methylhydantoin + Ammonia (R02922, EC 3.5.4.21). Catalysed by cytosine/creatinine deaminase: J2N69_21865.
  L-Glutamate 5-semialdehyde => L-Glutamate. L-Glutamate 5-semialdehyde + NAD+ + H2O <=> L-Glutamate + NADH + H+ (R00245, EC 1.2.1.88). Catalysed by 1-pyrroline-5-carboxylate dehydrogenase: pruA.
  (S)-1-Pyrroline-5-carboxylate => L-Glutamate. (S)-1-Pyrroline-5-carboxylate + NAD+ + 2 H2O <=> L-Glutamate + NADH + H+ (R00707, EC 1.2.1.88). Catalysed by 1-pyrroline-5-carboxylate dehydrogenase: pruA.
  L-1-Pyrroline-3-hydroxy-5-carboxylate => Hydroxyproline. Hydroxyproline + NAD+ <=> L-1-Pyrroline-3-hydroxy-5-carboxylate + NADH + H+ (R03291, EC 1.5.1.2). Catalysed by pyrroline-5-carboxylate reductase: proC.
  L-1-Pyrroline-3-hydroxy-5-carboxylate => Hydroxyproline. Hydroxyproline + NADP+ <=> L-1-Pyrroline-3-hydroxy-5-carboxylate + NADPH + H+ (R03293, EC 1.5.1.2). Catalysed by pyrroline-5-carboxylate reductase: proC.
  L-4-Hydroxyglutamate semialdehyde => L-erythro-4-Hydroxyglutamate. L-erythro-4-Hydroxyglutamate + NADH + H+ <=> L-4-Hydroxyglutamate semialdehyde + NAD+ + H2O (R05051, EC 1.2.1.88). Catalysed by 1-pyrroline-5-carboxylate dehydrogenase: pruA.
  L-erythro-4-Hydroxyglutamate => (4R)-4-Hydroxy-2-oxoglutarate. L-erythro-4-Hydroxyglutamate + 2-Oxoglutarate <=> (4R)-4-Hydroxy-2-oxoglutarate + L-Glutamate (R05052, EC 2.6.1.1). Catalysed by aspartate aminotransferase: J2N69_21920.
  L-1-Pyrroline-3-hydroxy-5-carboxylate => L-erythro-4-Hydroxyglutamate. L-1-Pyrroline-3-hydroxy-5-carboxylate + NAD+ + 2 H2O <=> L-erythro-4-Hydroxyglutamate + NADH + H+ (R04444, EC 1.2.1.88). Catalysed by 1-pyrroline-5-carboxylate dehydrogenase: pruA.
  L-1-Pyrroline-3-hydroxy-5-carboxylate => L-erythro-4-Hydroxyglutamate. L-1-Pyrroline-3-hydroxy-5-carboxylate + NADP+ + 2 H2O <=> L-erythro-4-Hydroxyglutamate + NADPH + H+ (R04445, EC 1.2.1.88). Catalysed by 1-pyrroline-5-carboxylate dehydrogenase: pruA.
  L-Proline <=> D-Proline (R01255, EC 5.1.1.4). Catalysed by proline racemase: J2N69_32140.

Other genes on the map:
  speB (J2N69_12575): agmatinase [K25365; EC 3.5.3.7, 3.5.3.10]

Name of this pathway: Arginine and proline metabolism - Streptomyces huasconensis
KEGG pathway shk00330
Class: Metabolism > Amino acid metabolism

Modules complete in this genome:
  Polyamine biosynthesis, arginine => ornithine => putrescine (M00134)
  Proline biosynthesis, glutamate => proline (M00015)
  Proline degradation, proline => glutamate (M00970)
  Proline metabolism (M00972)
